A KEGG organism pathway
Organism: Desulfurobacterium thermolithotrophum (Prokaryotes > Bacteria > Aquificota > Desulfurobacterium)
Derived from the reference map by orthology, which does not show that the pathway is active here.
Only part of this genome's gene assignments is listed here.

Reactions
* Phosphatidate => CDP-diacylglycerol. CTP + Phosphatidate <=> Diphosphate + CDP-diacylglycerol (R01799, EC 2.7.7.41). Catalysed by phosphatidate cytidylyltransferase: Dester_0891.
* sn-Glycerol 3-phosphate <=> Glycerone phosphate. sn-Glycerol 3-phosphate + NAD+ <=> Glycerone phosphate + NADH + H+ (R00842, EC 1.1.1.94). Catalysed by glycerol-3-phosphate dehydrogenase (NAD(P)+): Dester_0902.
* 1-Acyl-sn-glycerol 3-phosphate => Phosphatidate. Phosphatidate + CoA <=> 1-Acyl-sn-glycerol 3-phosphate + Acyl-CoA (R02241, EC 2.3.1.51). Catalysed by 1-acyl-sn-glycerol-3-phosphate acyltransferase: Dester_0032.
* sn-Glycerol 3-phosphate <=> Glycerone phosphate. sn-Glycerol 3-phosphate + NADP+ <=> Glycerone phosphate + NADPH + H+ (R00844, EC 1.1.1.94). Catalysed by glycerol-3-phosphate dehydrogenase (NAD(P)+): Dester_0902.
* sn-Glycerol 3-phosphate => 1-Acyl-sn-glycerol 3-phosphate. Acyl phosphate + sn-Glycerol 3-phosphate <=> 1-Acyl-sn-glycerol 3-phosphate + Orthophosphate (R12241, EC 2.3.1.275). Catalysed by acyl phosphate:glycerol-3-phosphate acyltransferase: Dester_0005.
* CDP-diacylglycerol => Phosphatidylglycerophosphate. CDP-diacylglycerol + sn-Glycerol 3-phosphate <=> CMP + Phosphatidylglycerophosphate (R01801, EC 2.7.8.5). Catalysed by CDP-diacylglycerol---glycerol-3-phosphate 3-phosphatidyltransferase: Dester_0004.
* Phosphatidylglycerophosphate => Phosphatidylglycerol. Phosphatidylglycerophosphate + H2O <=> Phosphatidylglycerol + Orthophosphate (R02029, EC 3.1.3.27). Catalysed by phosphatidylglycerophosphatase A: Dester_1350.
* CDP-diacylglycerol + Phosphatidylglycerol => Cardiolipin. Phosphatidylglycerol + CDP-diacylglycerol <=> Cardiolipin + CMP (R02030, EC 2.7.8.41). Catalysed by cardiolipin synthase (CMP-forming): Dester_1112.

This pathway is Glycerophospholipid metabolism - Desulfurobacterium thermolithotrophum.
KEGG pathway dte00564
Class: Metabolism > Lipid metabolism
